MapMan bin: External stimuli response > toxic compounds > arsenic > vacuolar sequestration
Species: Tripterygium wilfordii
Database: MapMan bin assignment (PLAZA 5.0)
Identifier: 26.7.2.4
Parent bin: External stimuli response > toxic compounds > arsenic
Child terms with annotated genes: External stimuli response > toxic compounds > arsenic > vacuolar sequestration > glutathione S-conjugate transporter (2)

External stimuli response > toxic compounds > arsenic > vacuolar sequestration > glutathione S-conjugate transporter (2):
TWI09G0738, TWI09G1328
